Organism: Sus scrofa

Inferred computationally, by protein orthology, from the curated human pathway; names of forms and residue numbers follow that pathway's proteins.

Steps, following the curated links (steps without a link are placed after those that make their inputs):

Step 1. SRGAP2 binds RAC1:GTP:FMNL1:profilin:G-actin
SRGAP2 [cytosol] + RAC1:GTP:FMNL1:Profilin:G-actin [plasma membrane] => SRGAP2:RAC1:GTP:FMNL1:Profilin:G-actin [plasma membrane]
Where:
  RAC1:GTP:FMNL1:Profilin:G-actin = complex of 2 Profilin:G-actin, RAC1:GTP:FMNL1
  Profilin:G-actin = complex of PFN, G-actin
  PFN = any of PFN1, PFN2
  G-actin = complex of ACTB, ATP
  RAC1:GTP:FMNL1 = complex of FMNL1, RAC1:GTP
  FMNL1 (as a complex) = complex of 2 FMNL1
  RAC1:GTP = complex of RAC1, GTP
  SRGAP2:RAC1:GTP:FMNL1:Profilin:G-actin = complex of SRGAP2, RAC1:GTP:FMNL1:Profilin:G-actin
PMID: 21148482
Followed by: step 2

Step 2. SRGAP2 stimulates RAC1 GTP-ase activity and ends FMNL1-mediated elongation of actin filaments
H2O [cytosol] + SRGAP2:RAC1:GTP:FMNL1:Profilin:G-actin [plasma membrane] => FMNL1 [cytosol] + 2 Profilin:G-actin [cytosol] + SRGAP2 [cytosol] + RAC1:GDP [cytosol] + Pi [cytosol]
Catalysed by: SRGAP2:RAC1:GTP:FMNL1:Profilin:G-actin [plasma membrane], GTPase activity (active unit: RAC1:GTP) (EC 3.6.5.-)
Where:
  RAC1:GDP = complex of GDP, RAC1
PMID: 21148482

Step 3. Association of profilin with monomeric actin
PFN + G-actin => Profilin:G-actin
Location: cytosol
PMID: 10600384, 9649308, 1737036

Step 4. Profilin:G-actin binds MKL1
MRTFA + Profilin:G-actin => Profilin:G-actin:MKL1
Location: cytosol
Where:
  Profilin:G-actin:MKL1 = complex of MRTFA, Profilin:G-actin
PMID: 12732141
Followed by: step 6

Step 5. DIAPH1 binds RHOA:GTP
DIAPH1 [cytosol] + RHOA:GTP [plasma membrane] => RHOA:GTP:DIAPH1 [plasma membrane]
Where:
  DIAPH1 (as a complex) = complex of 2 DIAPH1
  RHOA:GTP = complex of GTP, RHOA
  RHOA:GTP:DIAPH1 = complex of DIAPH1, RHOA:GTP
PMID: 20591975, 15866170, 20030946
Followed by: step 6
Leads on, in another pathway, to: MEMO1 binds RHOA:GTP:DIAPH1

Step 6. RHOA:GTP:DIAPH1 binds EVL and sequesters profilin:G-actin from MKL1
RHOA:GTP:DIAPH1 [plasma membrane] + EVL [cytosol] + 2 Profilin:G-actin:MKL1 [cytosol] => 2 MRTFA [cytosol] + RHOA:GTP:DIAPH1:EVL:Profilin:G-actin [plasma membrane]
Where:
  EVL (as a complex) = complex of 4 EVL
  RHOA:GTP:DIAPH1:EVL:Profilin:G-actin = complex of RHOA:GTP:DIAPH1, 2 Profilin:G-actin, EVL
PMID: 18923426, 12805219, 12429848, 18001770, 12732141
Followed by: step 7

Step 7. MKL1 translocates from cytosol to the nucleus
MRTFA [cytosol] => MRTFA [nucleoplasm]
PMID: 12732141
Followed by: step 8

Step 8. MKL1 binds SRF
SRF + MRTFA => SRF:MKL1
Location: nucleoplasm
Where:
  SRF:MKL1 = complex of SRF, MRTFA
PMID: 12732141
Followed by: step 9

Step 9. SCAI binds SRF:MKL1
SCAI + SRF:MKL1 => SRF:MKL1:SCAI
Location: nucleoplasm
Where:
  SRF:MKL1:SCAI = complex of SCAI, SRF:MKL1
PMID: 19350017

Step 10. CDC42:GTP recruits DIAPH2-2 to kinetochores
CDC42:GTP + Kinetochore + DIAPH2-2 => Kinetochore:CDC42:GTP:DIAPH2-2
Location: cytosol
Where:
  CDC42:GTP = complex of GTP, CDC42
  Kinetochore = complex of KMN network, PPP1CC, BUB1, RANBP2 (RGPD4), B9D2, NDEL1, MAPRE1, KIF2B, RZZ complex, SKA1, MAD1L1, Nup107-160 complex, CKAP5, SKA2, CDC20, PLK1, KIF18A, ERCC6L, NUDC, CLASP1, CLASP2, RANGAP1, XPO1, SPDL1, KIF2C, CENPA, KIF2A, SGO1, TAOK1, INCENP, SGO2, CENPE, Mitotic checkpoint complex, Homologues of RPS27, NDE1, CLIP1, AHCTF1, CENPF, PAFAH1B1, RCC2, PP2A, CCAN network, Chromosome passenger complex, Dynein complex
  KMN network = complex of KNL1:ZWINT, Mis12 complex, NDC80 complex
  KNL1:ZWINT = complex of ZWINT, Ghost homologue of KNL1
  Mis12 complex = complex of MIS12, NSL1, PMF1, DSN1
  NDC80 complex = complex of NDC80, NUF2, SPC24, SPC25
  RZZ complex = complex of ZW10, ZWILCH, KNTC1
  Nup107-160 complex = complex of NUP160, NUP85, NUP133, NUP98-5, NUP37, NUP43, SEC13, NUP107, SEH1L-1
  Mitotic checkpoint complex = complex of MAD2L1, BUB1B, CDC20, BUB3
  Homologues of RPS27 = any of RPS27, LOC100525613
  PP2A = complex of PP2A-subunit A, PP2A regulatory subunit B56, PP2A-catalytic subunit C
  PP2A-subunit A = any of PPP2R1A, PPP2R1B
  PP2A regulatory subunit B56 = any of PPP2R5A, PPP2R5B, PPP2R5D, PPP2R5C, PPP2R5E
  PP2A-catalytic subunit C = any of PPP2CA, PPP2CB
  CCAN network = complex of CENPM, CENPT, CENPL, CENP-(H,I, K) complex, CENP-O complex, CENPN, CENPS, CENPC
  CENP-(H,I, K) complex = complex of CENPH, CENPI, CENPK
  CENP-O complex = complex of CENPO, CENPQ, CENPP, CENPU, Ghost homologue of ITGB3BP
  Chromosome passenger complex = complex of BIRC5, AURKB, CDCA8, INCENP
  Dynein complex = complex of 2 DLCs, 2 DICs, 2 DLIs, DHC dimer
  DLCs = any of DYNLL1, DYNLL2
  DICs = any of DYNC1I1, DYNC1I2
  DLIs = any of DYNC1LI2, DYNC1LI1
  DHC dimer = complex of 2 Ghost homologue of DYNC1H1
  DIAPH2-2 (as a complex) = complex of 2 DIAPH2-2
  Kinetochore:CDC42:GTP:DIAPH2-2 = complex of CDC42:GTP, Kinetochore, DIAPH2-2
PMID: 15085137
Followed by: step 11

Step 11. AURKB phosphorylates DIAPH2-2 at kinetochores
ATP + Kinetochore:CDC42:GTP:DIAPH2-2 => ADP + Kinetochore:CDC42:GTP:p-S196-DIAPH2-2
Location: cytosol
Catalysed by: Kinetochore:CDC42:GTP:DIAPH2-2, protein serine/threonine kinase activity (active unit: AURKB) (EC 2.7.11.-)
Where:
  Kinetochore:CDC42:GTP:p-S196-DIAPH2-2 = complex of CDC42:GTP, Kinetochore, p-S196-DIAPH2-2
  p-S196-DIAPH2-2 = complex of 2 phospho-DIAPH2
  phospho-DIAPH2: with O-phospho-L-serine at 196
PMID: 21397845

Step 12. Kinetochore capture of astral microtubules is positively regulated by CDC42:GTP:p-S196-DIAPH2-2
15 Microtubule + Kinetochore => Microtubule-bound kinetochore
Location: cytosol
Activators (+): Kinetochore:CDC42:GTP:p-S196-DIAPH2-2
Where:
  Microtubule = complex of 13 Microtubule protofilament
  Microtubule-bound kinetochore = complex of 15 Microtubule, Kinetochore
PMID: 17030981, 16622420, 15085137, 16622419, 17129783, 18097444, 21397845

Step 13. FMNL3 binds RHOC:GTP
FMNL3 [cytosol] + RHOC:GTP [plasma membrane] => RHOC:GTP:FMNL3 [plasma membrane]
Where:
  FMNL3 (as a complex) = complex of 2 FMNL3
  RHOC:GTP = complex of GTP, RHOC
  RHOC:GTP:FMNL3 = complex of FMNL3, RHOC:GTP
PMID: 22790947, 21576392, 15006353, 24914801
Followed by: step 14

Step 14. Activated FMNL3 binds G-actin
2 Profilin:G-actin [cytosol] + RHOC:GTP:FMNL3 [plasma membrane] => RHOC:GTP:FMNL3:G-actin [plasma membrane]
Where:
  RHOC:GTP:FMNL3:G-actin = complex of 2 Profilin:G-actin, RHOC:GTP:FMNL3
PMID: 15507212, 21576392, 23222643, 22094460, 22275430, 24914801, 16439214

Step 15. FMNL2 binds CDC42:GTP
FMNL2 [cytosol] + CDC42:GTP [plasma membrane] => CDC42:GTP:FMNL2 [plasma membrane]
Where:
  FMNL2 (as a complex) = complex of 2 FMNL2
  CDC42:GTP:FMNL2 = complex of FMNL2, CDC42:GTP
PMID: 15006353, 15864301, 24914801, 22608513, 16292343
Followed by: step 16

Step 16. CDC42:GTP:FMNL2 binds Profilin:G-actin
2 Profilin:G-actin [cytosol] + CDC42:GTP:FMNL2 [plasma membrane] => CDC42:FMNL2:Profilin:G-actin [plasma membrane]
Where:
  CDC42:FMNL2:Profilin:G-actin = complex of 2 Profilin:G-actin, CDC42:GTP:FMNL2
PMID: 15507212, 24914801, 22608513, 16439214

Step 17. ppDVL binds DAAM1
DAAM1 + pp-DVL => ppDVL:DAAM1
Location: cytosol
Where:
  pp-DVL = any of pp-DVL2, phospho-DVL1 {2 x phosphorylated residue}, phospho-DVL3
  pp-DVL2: with 2 x phosphorylated residue
  phospho-DVL3: with 2 x phosphorylated residue
  ppDVL:DAAM1 = complex of DAAM1, pp-DVL
PMID: 18162551, 11779461, 19589360
Followed by: step 18
Leads on, in another pathway, to: DAAM1 recruits PFN1

Step 18. DAAM1 recruits GTP-bound RHOA
RHOA:GTP:Mg2+ + ppDVL:DAAM1 => ppDVL:DAAM1:RHOA:GTP
Location: cytosol
Where:
  RHOA:GTP:Mg2+ = complex of RHOA, GTP, Mg2+
  ppDVL:DAAM1:RHOA:GTP = complex of RHOA:GTP:Mg2+, ppDVL:DAAM1
PMID: 18162551, 11779461, 20803696, 15501440, 19365405, 18256687, 12134165

Step 19. RHOB:GTP recruits DIAPH1 or DIAPH3 to endosomes
RHOB:GTP [endosome membrane] + DIAPH1,DIAPH3 [cytosol] => RHOB:GTP:DIAPH1,DIAPH3 [endosome membrane]
Where:
  RHOB:GTP = complex of GTP, RHOB
  DIAPH1,DIAPH3 = any of DIAPH1, DIAPH3
  DIAPH3 (as a complex) = complex of 2 DIAPH3
  RHOB:GTP:DIAPH1,DIAPH3 = complex of RHOB:GTP, DIAPH1,DIAPH3
PMID: 15944396, 17198702

Step 20. FMNL2 binds RHOC:GTP
FMNL2 [cytosol] + RHOC:GTP [plasma membrane] => RHOC:GTP:FMNL2 [plasma membrane]
Where:
  RHOC:GTP:FMNL2 = complex of FMNL2, RHOC:GTP
PMID: 22790947, 20101212

Members (115): ACTB, AHCTF1, AURKB, B9D2, BIRC5, BUB1, BUB1B, BUB3, CDC20, CDC42, CDCA8, CENPA, CENPC, CENPE, CENPF, CENPH, CENPI, CENPK, CENPL, CENPM, CENPN, CENPO, CENPP, CENPQ, CENPS, CENPT, CENPU, CKAP5, CLASP1, CLASP2, CLIP1, DAAM1, DIAPH1, DIAPH2, DIAPH3, DSN1, DVL1, DVL2, DVL3, DYNC1I1, DYNC1I2, DYNC1LI1, DYNC1LI2, DYNLL1, DYNLL2, ERCC6L, EVL, FMNL1, FMNL2, FMNL3, INCENP, KIF18A, KIF2A, KIF2B, KIF2C, KNTC1, LOC100525613, MAD1L1, MAD2L1, MAPRE1, MIS12, MRTFA, NDC80, NDE1, NDEL1, NSL1, NUDC, NUF2, NUP107, NUP133, NUP160, NUP37, NUP43, NUP85, NUP98, PAFAH1B1, PFN1, PFN2, PLK1, PMF1, PPP1CC, PPP2CA, PPP2CB, PPP2R1A, PPP2R1B, PPP2R5A, PPP2R5B, PPP2R5C, PPP2R5D, PPP2R5E, RAC1, RANGAP1, RCC2, RGPD4, RHOA, RHOB, RHOC, RPS27, SCAI, SEC13, SEH1L, SGO1, SGO2, SKA1, SKA2, SPC24, SPC25, SPDL1, SRF, SRGAP2, TAOK1, XPO1, ZW10, ZWILCH, ZWINT

Pathway: RHO GTPases Activate Formins
Reactome R-SSC-5663220

Part of: RHO GTPase Effectors

PMID: 9497258, 12906795, 20233848, 10958683, 15944396, 21868368, 17198702, 16472745, 24914801, 16439214, 15507212, 21576392, 15085137, 15006353, 16943183, 10678165, 11779461, 20101212, 12732141, 12577064, 16292343, 21397845